Mannan Metabolism in Microlunatus phosphovorus NM 1
Subsystem of EMBL GEMs Microlunatus phosphovorus NM 1, a genome-scale metabolic model of Microlunatus phosphovorus NM 1. It holds 3 reactions and 1 gene.
The model file names no subsystems; reactions are grouped by the subsystem or pathway that their identifiers have in BiGG, VMH, KEGG or MetaCyc, so a group may be only a fragment of its pathway.

1. Mannase
   H2O + Mannotetraose => D-Mannose + Mannotriose (beta-1,4)  (cytosol)
   Genes: WP_013864810.1

2. Mannase
   H2O + Mannotriose (beta-1,4) => D-Mannose + Mannobiose (beta-1,4)  (cytosol)
   Genes: WP_013864810.1

3. Mannase
   H2O + Mannobiose (beta-1,4) => 2 D-Mannose  (cytosol)
   Genes: WP_013864810.1